Organism: Yersinia pestis CO92, genome GCF_000009065.1 (Gammaproteobacteria); 33 of 33 orthologous groups of one pathway present.

- RplA, Ribosomal protein L1 (COG0081): YPO_RS19775 (WP_002210673.1, 234 aa)
- RplB, Ribosomal protein L2 (COG0090): YPO_RS02060 (WP_002213425.1, 274 aa)
- RplC, Ribosomal protein L3 (COG0087): YPO_RS02045 (WP_002218932.1, 209 aa)
- RplD, Ribosomal protein L4 (COG0088): YPO_RS02050 (WP_002218934.1, 201 aa)
- RplE, Ribosomal protein L5 (COG0094): YPO_RS02105 (WP_002213329.1, 179 aa)
- RplF, Ribosomal protein L6P/L9E (COG0097): YPO_RS02120 (WP_002213334.1, 177 aa)
- RplI, Ribosomal protein L9 (COG0359): YPO_RS18650 (WP_002210156.1, 150 aa)
- RplJ, Ribosomal protein L10 (COG0244): YPO_RS19770 (WP_002210674.1, 165 aa)
- RplK, Ribosomal protein L11 (COG0080): YPO_RS19780 (WP_002210672.1, 142 aa)
- RplL, Ribosomal protein L7/L12 (COG0222): YPO_RS19765 (WP_002210675.1, 122 aa)
- RplM, Ribosomal protein L13 (COG0102): YPO_RS18785 (WP_002210132.1, 142 aa)
- RplN, Ribosomal protein L14 (COG0093): YPO0220 (WP_002213325.1, 123 aa)
- RplO, Ribosomal protein L15 (COG0200): YPO_RS02140 (WP_002213341.1, 144 aa)
- RplP, Ribosomal protein L16/L10AE (COG0197): YPO0217 (WP_002218940.1, 136 aa)
- RplQ, Ribosomal protein L17 (COG0203): YPO_RS02175 (WP_002209014.1, 129 aa)
- RplR, Ribosomal protein L18 (COG0256): YPO_RS02125 (WP_002213336.1, 117 aa)
- RplS, Ribosomal protein L19 (COG0335): YPO_RS17395 (WP_002209461.1, 115 aa)
- RplT, Ribosomal protein L20 (COG0292): YPO_RS13165 (WP_002211833.1, 118 aa)
- RplU, Ribosomal protein L21 (COG0261): YPO_RS18530 (WP_002210178.1, 103 aa)
- RplV, Ribosomal protein L22 (COG0091): YPO0215 (WP_002223844.1, 110 aa)
- RplW, Ribosomal protein L23 (COG0089): YPO_RS02055 (WP_002213423.1, 100 aa)
- RplX, Ribosomal protein L24 (COG0198): YPO_RS02100 (WP_002213327.1, 104 aa)
- RplY, Ribosomal protein L25 (general stress protein Ctc) (COG1825): YPO_RS07325 (WP_002208834.1, 94 aa)
- RpmA, Ribosomal protein L27 (COG0211): YPO_RS18525 (WP_002210179.1, 85 aa)
- RpmB, Ribosomal protein L28 (COG0227): YPO_RS01290 (WP_002208991.1, 78 aa)
- RpmC, Ribosomal protein L29 (COG0255): YPO0218 (WP_002218942.1, 63 aa)
- RpmD, Ribosomal protein L30/L7E (COG1841): YPO0227 (WP_002213339.1, 59 aa)
- RpmE, Ribosomal protein L31 (COG0254): YPO_RS01580 (WP_002216737.1, 71 aa), YPO_RS16610 (WP_002208617.1, 86 aa)
- RpmF, Ribosomal protein L32 (COG0333): YPO1595 (WP_002210931.1, 55 aa)
- RpmG, Ribosomal protein L33 (COG0267): YPO0051 (WP_002208990.1, 55 aa)
- RpmH, Ribosomal protein L34 (COG0230): YPO4100 (WP_002220736.1, 46 aa)
- RpmI, Ribosomal protein L35 (COG0291): YPO_RS13170 (WP_002211834.1, 65 aa)
- RpmJ, Ribosomal protein L36 (COG0257): YPO0230 (WP_002227352.1, 38 aa), YPO3135 (WP_002208618.1, 47 aa), YPO_RS02150 (WP_002227352.1, 38 aa), YPO_RS16615 (WP_002208618.1, 47 aa)

Pathway or system: Ribosome 50S subunit.
